Tetrahydrofolate interconversion in Mitsuokella jalaludinii

Class: One-carbon metabolism. Proteins placed by automatic annotation (unreviewed entries).

Member: glycine hydroxymethyltransferase (EC 2.1.2.1). Genes: glyA_2 (ERS852385_01811, A0A174BAQ5)
  (6R)-5,10-methylene-5,6,7,8-tetrahydrofolate + glycine + H2O = (6S)-5,6,7,8-tetrahydrofolate + L-serine [RHEA:15481]
Member: formate--tetrahydrofolate ligase (EC 6.3.4.3). Genes: fhs (ERS852385_00108, A0A173W7Y7)
  (6S)-5,6,7,8-tetrahydrofolate + formate + ATP = (6R)-10-formyltetrahydrofolate + ADP + phosphate [RHEA:20221]
Member: methenyltetrahydrofolate cyclohydrolase (EC 3.5.4.9); methylenetetrahydrofolate dehydrogenase (NADP(+)) (EC 1.5.1.5). Genes: folD (ERS852385_00107, A0A173W822)
  (6R)-5,10-methenyltetrahydrofolate + H2O = (6R)-10-formyltetrahydrofolate + H(+) [RHEA:23700]
  (6R)-5,10-methylene-5,6,7,8-tetrahydrofolate + NADP(+) = (6R)-5,10-methenyltetrahydrofolate + NADPH [RHEA:22812]
Other members. Genes: ERS852385_00110 (A0A173WBU4)
